Organism: Cucumis sativus L.
Source: MapMan bin assignment (PLAZA 5.0)

Genes assigned to this bin (1):
- CsaV3_4G008250

MapMan bin: Coenzyme metabolism > phylloquinone biosynthesis > salvage phytyl-diphosphate biosynthesis > phytyl-phosphate kinase (VTE6)
Identifier: 7.14.1.1
Parent bin: Coenzyme metabolism > phylloquinone biosynthesis > salvage phytyl-diphosphate biosynthesis
